# Carubv10005215m.g targets

Organism: Capsella rubella
Source: PlantRegMap
Method: promoter scan with the factor's binding motif, no further support

Genes with the motif in their promoter (452):
Carubv10007228m.g, Carubv10011807m.g, Carubv10008151m.g, Carubv10021227m.g, Carubv10023351m.g, Carubv10014017m.g, Carubv10021680m.g, Carubv10003449m.g, Carubv10018224m.g, Carubv10008954m.g, Carubv10024430m.g, Carubv10022274m.g, Carubv10015581m.g, Carubv10013959m.g, Carubv10020368m.g, Carubv10018661m.g, Carubv10003262m.g, Carubv10024190m.g, Carubv10016684m.g, Carubv10015115m.g, Carubv10014655m.g, Carubv10017964m.g, Carubv10026916m.g, Carubv10028118m.g, Carubv10023826m.g,
Carubv10021677m.g, Carubv10017853m.g, Carubv10026368m.g, Carubv10006486m.g, Carubv10004200m.g, Carubv10005419m.g, Carubv10023386m.g, Carubv10018969m.g, Carubv10016909m.g, Carubv10026564m.g, Carubv10010258m.g, Carubv10024039m.g, Carubv10017418m.g, Carubv10017820m.g, Carubv10002761m.g, Carubv10019126m.g, Carubv10017527m.g, Carubv10006912m.g, Carubv10006349m.g, Carubv10014766m.g, Carubv10003932m.g, Carubv10022728m.g, Carubv10006390m.g, Carubv10005287m.g, Carubv10007150m.g,
Carubv10018852m.g, Carubv10004324m.g, Carubv10001229m.g, Carubv10025513m.g, Carubv10018005m.g, Carubv10026000m.g, Carubv10004380m.g, Carubv10021983m.g, Carubv10022257m.g, Carubv10003648m.g, Carubv10007169m.g, Carubv10002542m.g, Carubv10015137m.g, Carubv10015997m.g, Carubv10027239m.g, Carubv10006530m.g, Carubv10015524m.g, Carubv10006191m.g, Carubv10018031m.g, Carubv10003344m.g, Carubv10020413m.g, Carubv10024930m.g, Carubv10012656m.g, Carubv10023874m.g, Carubv10018660m.g,
Carubv10022808m.g, Carubv10003881m.g, Carubv10015938m.g, Carubv10007535m.g, Carubv10024329m.g, Carubv10011627m.g, Carubv10007411m.g, Carubv10018456m.g, Carubv10015837m.g, Carubv10002025m.g, Carubv10025048m.g, Carubv10004616m.g, Carubv10013906m.g, Carubv10025280m.g, Carubv10010802m.g, Carubv10017901m.g, Carubv10000427m.g, Carubv10011249m.g, Carubv10027669m.g, Carubv10010438m.g, Carubv10027263m.g, Carubv10011140m.g, Carubv10000646m.g, Carubv10028260m.g, Carubv10016674m.g,
Carubv10027843m.g, Carubv10016691m.g, Carubv10018680m.g, Carubv10000793m.g, Carubv10023414m.g, Carubv10026834m.g, Carubv10020586m.g, Carubv10000376m.g, Carubv10009931m.g, Carubv10002706m.g, Carubv10003270m.g, Carubv10026655m.g, Carubv10015281m.g, Carubv10022086m.g, Carubv10011633m.g, Carubv10004221m.g, Carubv10025884m.g, Carubv10026292m.g, Carubv10004697m.g, Carubv10005233m.g, Carubv10024022m.g, Carubv10021628m.g, Carubv10017895m.g, Carubv10002753m.g, Carubv10020803m.g,
Carubv10016179m.g, Carubv10003491m.g, Carubv10017610m.g, Carubv10008541m.g, Carubv10017218m.g, Carubv10009252m.g, Carubv10022642m.g, Carubv10008274m.g, Carubv10015477m.g, Carubv10008844m.g, Carubv10022028m.g, Carubv10011477m.g, Carubv10022437m.g, Carubv10013117m.g, Carubv10016680m.g, Carubv10002462m.g, Carubv10006178m.g, Carubv10025443m.g, Carubv10019211m.g, Carubv10016726m.g, Carubv10017943m.g, Carubv10019847m.g, Carubv10013600m.g, Carubv10011935m.g, Carubv10002694m.g,
Carubv10014612m.g, Carubv10018251m.g, Carubv10027027m.g, Carubv10011435m.g, Carubv10013337m.g, Carubv10005901m.g, Carubv10012542m.g, Carubv10018616m.g, Carubv10018453m.g, Carubv10002618m.g, Carubv10016943m.g, Carubv10019789m.g, Carubv10025744m.g, Carubv10026050m.g, Carubv10016097m.g, Carubv10022252m.g, Carubv10019413m.g, Carubv10013224m.g, Carubv10001811m.g, Carubv10015746m.g, Carubv10028058m.g, Carubv10009741m.g, Carubv10024405m.g, Carubv10024812m.g, Carubv10023801m.g,
Carubv10011311m.g, Carubv10003980m.g, Carubv10018350m.g, Carubv10010007m.g, Carubv10015827m.g, Carubv10026084m.g, Carubv10027992m.g, Carubv10010844m.g, Carubv10013595m.g, Carubv10006300m.g, Carubv10012928m.g, Carubv10017376m.g, Carubv10027327m.g, Carubv10004639m.g, Carubv10003606m.g, Carubv10000409m.g, Carubv10002190m.g, Carubv10021901m.g, Carubv10012788m.g, Carubv10016271m.g, Carubv10006942m.g, Carubv10009079m.g, Carubv10021965m.g, Carubv10023135m.g, Carubv10027729m.g,
Carubv10022835m.g, Carubv10016435m.g, Carubv10023366m.g, Carubv10020242m.g, Carubv10013503m.g, Carubv10026085m.g, Carubv10021476m.g, Carubv10009164m.g, Carubv10000522m.g, Carubv10001656m.g, Carubv10015401m.g, Carubv10007954m.g, Carubv10025152m.g, Carubv10020752m.g, Carubv10028469m.g, Carubv10013939m.g, Carubv10018730m.g, Carubv10024025m.g, Carubv10009689m.g, Carubv10011460m.g, Carubv10026234m.g, Carubv10010095m.g, Carubv10015459m.g, Carubv10002100m.g, Carubv10015844m.g,
Carubv10028659m.g, Carubv10001315m.g, Carubv10017698m.g, Carubv10026963m.g, Carubv10017671m.g, Carubv10012291m.g, Carubv10004621m.g, Carubv10011487m.g, Carubv10026524m.g, Carubv10001410m.g, Carubv10014454m.g, Carubv10017443m.g, Carubv10015666m.g, Carubv10007234m.g, Carubv10021263m.g, Carubv10024714m.g, Carubv10023066m.g, Carubv10022265m.g, Carubv10020240m.g, Carubv10028496m.g, Carubv10017424m.g, Carubv10013861m.g, Carubv10009144m.g, Carubv10004297m.g, Carubv10007139m.g,
Carubv10013420m.g, Carubv10011572m.g, Carubv10024398m.g, Carubv10007284m.g, Carubv10012152m.g, Carubv10013560m.g, Carubv10024549m.g, Carubv10024554m.g, Carubv10021210m.g, Carubv10019157m.g, Carubv10008813m.g, Carubv10007521m.g, Carubv10027032m.g, Carubv10015911m.g, Carubv10025419m.g, Carubv10021273m.g, Carubv10026133m.g, Carubv10015810m.g, Carubv10023608m.g, Carubv10005560m.g, Carubv10010762m.g, Carubv10000007m.g, Carubv10026642m.g, Carubv10004855m.g, Carubv10009904m.g,
Carubv10018393m.g, Carubv10018893m.g, Carubv10018803m.g, Carubv10004018m.g, Carubv10017365m.g, Carubv10023933m.g, Carubv10014046m.g, Carubv10000006m.g, Carubv10000146m.g, Carubv10010816m.g, Carubv10013479m.g, Carubv10019824m.g, Carubv10006348m.g, Carubv10019507m.g, Carubv10027266m.g, Carubv10016814m.g, Carubv10021710m.g, Carubv10001238m.g, Carubv10027866m.g, Carubv10009846m.g, Carubv10009602m.g, Carubv10025872m.g, Carubv10011360m.g, Carubv10002811m.g, Carubv10026991m.g,
Carubv10017590m.g, Carubv10003838m.g, Carubv10006073m.g, Carubv10024406m.g, Carubv10006926m.g, Carubv10025020m.g, Carubv10002201m.g, Carubv10010133m.g, Carubv10024944m.g, Carubv10011316m.g, Carubv10019427m.g, Carubv10021017m.g, Carubv10021771m.g, Carubv10001260m.g, Carubv10022850m.g, Carubv10018308m.g, Carubv10025551m.g, Carubv10003851m.g, Carubv10023706m.g, Carubv10014937m.g, Carubv10006298m.g, Carubv10025258m.g, Carubv10023695m.g, Carubv10010843m.g, Carubv10008671m.g,
Carubv10002991m.g, Carubv10000170m.g, Carubv10012779m.g, Carubv10026802m.g, Carubv10024826m.g, Carubv10028185m.g, Carubv10006837m.g, Carubv10025593m.g, Carubv10004577m.g, Carubv10015271m.g, Carubv10015838m.g, Carubv10016833m.g, Carubv10027334m.g, Carubv10006677m.g, Carubv10028081m.g, Carubv10015191m.g, Carubv10024780m.g, Carubv10027760m.g, Carubv10010255m.g, Carubv10010550m.g, Carubv10012635m.g, Carubv10010281m.g, Carubv10006359m.g, Carubv10026961m.g, Carubv10013125m.g,
Carubv10022375m.g, Carubv10028186m.g, Carubv10022769m.g, Carubv10008430m.g, Carubv10010821m.g, Carubv10005534m.g, Carubv10025685m.g, Carubv10016753m.g, Carubv10016232m.g, Carubv10028141m.g, Carubv10018989m.g, Carubv10005517m.g, Carubv10005674m.g, Carubv10006046m.g, Carubv10005649m.g, Carubv10017695m.g, Carubv10022413m.g, Carubv10021814m.g, Carubv10023810m.g, Carubv10007886m.g, Carubv10020375m.g, Carubv10023936m.g, Carubv10016817m.g, Carubv10016392m.g, Carubv10019547m.g,
Carubv10006020m.g, Carubv10008240m.g, Carubv10022656m.g, Carubv10012203m.g, Carubv10001780m.g, Carubv10025893m.g, Carubv10014880m.g, Carubv10011772m.g, Carubv10011747m.g, Carubv10017352m.g, Carubv10013275m.g, Carubv10003188m.g, Carubv10016003m.g, Carubv10021288m.g, Carubv10025282m.g, Carubv10002764m.g, Carubv10009518m.g, Carubv10011578m.g, Carubv10017076m.g, Carubv10028614m.g, Carubv10019772m.g, Carubv10019812m.g, Carubv10022097m.g, Carubv10026576m.g, Carubv10025732m.g,
Carubv10026775m.g, Carubv10015539m.g, Carubv10007103m.g, Carubv10002139m.g, Carubv10023314m.g, Carubv10021951m.g, Carubv10001824m.g, Carubv10027701m.g, Carubv10019596m.g, Carubv10028645m.g, Carubv10012003m.g, Carubv10011257m.g, Carubv10007503m.g, Carubv10018552m.g, Carubv10016307m.g, Carubv10023170m.g, Carubv10006258m.g, Carubv10002734m.g, Carubv10017570m.g, Carubv10001257m.g, Carubv10013044m.g, Carubv10001086m.g, Carubv10007126m.g, Carubv10028435m.g, Carubv10011156m.g,
Carubv10014153m.g, Carubv10004240m.g, Carubv10001744m.g, Carubv10001318m.g, Carubv10009550m.g, Carubv10011874m.g, Carubv10000482m.g, Carubv10007605m.g, Carubv10018636m.g, Carubv10023545m.g, Carubv10004829m.g, Carubv10009586m.g, Carubv10019875m.g, Carubv10015854m.g, Carubv10000990m.g, Carubv10012211m.g, Carubv10001185m.g, Carubv10000097m.g, Carubv10017479m.g, Carubv10009013m.g, Carubv10009389m.g, Carubv10021276m.g, Carubv10025179m.g, Carubv10000385m.g, Carubv10019557m.g,
Carubv10000199m.g, Carubv10024895m.g
